Pentose phosphate pathway in Chromobacterium sinusclupearum

Class: Carbohydrate degradation. Proteins placed by automatic annotation (unreviewed entries).

Sub-pathway: D-ribose 5-phosphate from D-ribulose 5-phosphate (non-oxidative stage)
Step 1 of 1: ribose-5-phosphate isomerase (EC 5.3.1.6). Genes: rpiA (C2134_14135, A0A2K4ML68)
  aldehydo-D-ribose 5-phosphate = D-ribulose 5-phosphate [RHEA:14657]

Sub-pathway: D-glyceraldehyde 3-phosphate and beta-D-fructose 6-phosphate from D-ribose 5-phosphate and D-xylulose 5-phosphate (non-oxidative stage)
Step 2 of 3: transaldolase (EC 2.2.1.2). Genes: tal (C2134_17390, A0A2K4MKR3)
  D-sedoheptulose 7-phosphate + D-glyceraldehyde 3-phosphate = D-erythrose 4-phosphate + beta-D-fructose 6-phosphate [RHEA:17053]

Sub-pathway: D-ribulose 5-phosphate from D-glucose 6-phosphate (oxidative stage)
Step 1 of 3: glucose-6-phosphate dehydrogenase (NADP(+)) (EC 1.1.1.49); glucose-6-phosphate dehydrogenase [NAD(P)(+)] (EC 1.1.1.363). Genes: zwf (C2134_02520, A0A2K4MT57)
  D-glucose 6-phosphate + NADP(+) = 6-phospho-D-glucono-1,5-lactone + NADPH + H(+) [RHEA:15841]
Step 2 of 3: 6-phosphogluconolactonase (EC 3.1.1.31). Genes: pgl (C2134_02515, A0A2K4MT59)
  6-phospho-D-glucono-1,5-lactone + H2O = 6-phospho-D-gluconate + H(+) [RHEA:12556]
